Ubiquinone and other terpenoid-quinone biosynthesis in Acaryochloris marina MBIC11017
Subsystem of AGORA2 Acaryochloris marina MBIC11017, a genome-scale metabolic model of Acaryochloris marina MBIC11017, version 2.01. It holds 20 reactions and 13 genes.

1. Chorismate pyruvate lyase, EC 4.1.3.40
   chorismate => 4-hydroxybenzoate + Pyruvate  (cytosol)

2. Hydroxybenzoate octaprenyltransferase, EC 2.5.1.39
   4-hydroxybenzoate + all-trans-Octaprenyl diphosphate => 3-Octaprenyl-4-hydroxybenzoate + Diphosphate  (cytosol)
   Genes: Acaryochloris_marina_MBIC11017__.RAST.CDS.3604

3. Octaprenyl-hydroxybenzoate decarboxylase, EC 4.1.1.-
   3-Octaprenyl-4-hydroxybenzoate + H+ => 2-Octaprenylphenol + CO2  (cytosol)
   Genes: Acaryochloris_marina_MBIC11017__.RAST.CDS.2016 or Acaryochloris_marina_MBIC11017__.RAST.CDS.2907

4. 2-Octaprenylphenol hydroxylase (anaerobic)
   2-Octaprenylphenol + 2 ATP + 3 H2O + NAD+ => 2-Octaprenyl-6-hydroxyphenol + 2 ADP + 3 H+ + NADH + 2 phosphate  (cytosol)

5. 2-octaprenyl-6-hydroxyphenol methylase, EC 2.1.1.222, 2.1.1.64
   2-Octaprenyl-6-hydroxyphenol + S-Adenosyl-L-methionine => 2-Octaprenyl-6-methoxyphenol + S-Adenosyl-L-homocysteine + H+  (cytosol)
   Genes: Acaryochloris_marina_MBIC11017__.RAST.CDS.3382 or Acaryochloris_marina_MBIC11017__.RAST.CDS.5019

6. 2-octaprenyl-6-methoxyphenol hydroxylase, EC 1.14.13.-
   2-Octaprenyl-6-methoxyphenol + O2 => 2-Octaprenyl-6-methoxy-1,4-benzoquinone + H2O  (cytosol)
   Genes: Acaryochloris_marina_MBIC11017__.RAST.CDS.4035

7. 2-octaprenyl-6-methoxyphenol hydroxylase (anaerobic), EC 1.14.13.-
   2-Octaprenyl-6-methoxyphenol + 2 ATP + 3 H2O + NAD+ => 2-Octaprenyl-6-methoxy-1,4-benzoquinol + 2 ADP + 3 H+ + NADH + 2 phosphate  (cytosol)

8. 2-Octaprenyl-6-methoxy-benzoquinol methylase, EC 2.1.1.201
   2-Octaprenyl-6-methoxy-1,4-benzoquinol + S-Adenosyl-L-methionine => 2-Octaprenyl-3-methyl-6-methoxy- 1,4-benzoquinol + S-Adenosyl-L-homocysteine + H+  (cytosol)

9. 2-Octaprenyl-3-methyl-6-methoxy-1,4-benzoquinol hydroxylase (anaerobic), EC 1.14.13.-
   2-Octaprenyl-3-methyl-6-methoxy- 1,4-benzoquinol + 2 ATP + 3 H2O + NAD+ => 2-Octaprenyl-3-methyl-5-hydroxy-6-methoxy-1,4-benzoquinol + 2 ADP + 3 H+ + NADH + 2 phosphate  (cytosol)

10. 3-Dimethylubiquinonol 3-methyltransferase, EC 2.1.1.64
   2-Octaprenyl-3-methyl-5-hydroxy-6-methoxy-1,4-benzoquinol + S-Adenosyl-L-methionine => S-Adenosyl-L-homocysteine + H+ + Ubiquinol-8  (cytosol)

11. 3-demethylubiquinone-9 3-o-methyltransferase, EC 2.1.1.64
   S-Adenosyl-L-methionine + 2-Octaprenyl-3-methyl-5-hydroxy-6-methoxy-1,4-benzoquinone <=> S-Adenosyl-L-homocysteine + Ubiquinone-8  (cytosol)
   Genes: Acaryochloris_marina_MBIC11017__.RAST.CDS.3382 or Acaryochloris_marina_MBIC11017__.RAST.CDS.5019

12. isochorismate synthase, EC 5.4.99.6
   chorismate <=> Isochorismate  (cytosol)
   Genes: Acaryochloris_marina_MBIC11017__.RAST.CDS.1089 or Acaryochloris_marina_MBIC11017__.RAST.CDS.6531

13. 2-succinyl-5-enolpyruvyl-6-hydroxy-3-cyclohexene-1-carboxylic-acid synthase, EC 2.2.1.9
   2-Oxoglutarate + H+ + Isochorismate => 2-Succinyl-5-enolpyruvyl-6-hydroxy-3-cyclohexene-1-carboxylate + CO2  (cytosol)
   Genes: Acaryochloris_marina_MBIC11017__.RAST.CDS.1088

14. 2-succinyl-6-hydroxy-2,4-cyclohexadiene-1-carboxylate synthase, EC 4.2.99.20
   2-Succinyl-5-enolpyruvyl-6-hydroxy-3-cyclohexene-1-carboxylate => 2-Succinyl-6-hydroxy-2,4-cyclohexadiene-1-carboxylate + Pyruvate  (cytosol)
   Genes: Acaryochloris_marina_MBIC11017__.RAST.CDS.4014

15. O-succinylbenzoate-CoA synthase, EC 4.2.1.-
   2-Succinyl-6-hydroxy-2,4-cyclohexadiene-1-carboxylate => H2O + o-Succinylbenzoate  (cytosol)
   Genes: Acaryochloris_marina_MBIC11017__.RAST.CDS.3757

16. o-succinylbenzoate-CoA ligase, EC 6.2.1.26
   ATP + CoA + o-Succinylbenzoate => AMP + Diphosphate + O-Succinylbenzoyl-CoA  (cytosol)
   Genes: Acaryochloris_marina_MBIC11017__.RAST.CDS.3758

17. 1,4-dihydroxy-2-naphthoyl-CoA synthase
   H+ + O-Succinylbenzoyl-CoA => 1,4-Dihydroxy-2-naphthoyl-CoA + H2O  (cytosol)
   Genes: Acaryochloris_marina_MBIC11017__.RAST.CDS.5268

18. naphthoate synthase, EC 4.1.3.36
   O-Succinylbenzoyl-CoA => CoA + 1,4-Dihydroxy-2-naphthoate  (cytosol)
   Genes: Acaryochloris_marina_MBIC11017__.RAST.CDS.5268

19. 1,4-dihydroxy-2-naphthoate octaprenyltransferase, EC 2.5.1.74
   1,4-Dihydroxy-2-naphthoate + H+ + all-trans-Octaprenyl diphosphate => 2-Demethylmenaquinol 8 + CO2 + Diphosphate  (cytosol)

20. S-adenosylmethione:2-demthylmenaquinole methyltransferase (menaquinone 8), EC 2.1.1.163
   2-Demethylmenaquinol 8 + S-Adenosyl-L-methionine => S-Adenosyl-L-homocysteine + H+ + Menaquinol 8  (cytosol)

Genes: Acaryochloris_marina_MBIC11017__.RAST.CDS.4035, Acaryochloris_marina_MBIC11017__.RAST.CDS.5268, Acaryochloris_marina_MBIC11017__.RAST.CDS.3382, Acaryochloris_marina_MBIC11017__.RAST.CDS.5019, Acaryochloris_marina_MBIC11017__.RAST.CDS.3604, Acaryochloris_marina_MBIC11017__.RAST.CDS.1089, Acaryochloris_marina_MBIC11017__.RAST.CDS.6531, Acaryochloris_marina_MBIC11017__.RAST.CDS.2016, Acaryochloris_marina_MBIC11017__.RAST.CDS.2907, Acaryochloris_marina_MBIC11017__.RAST.CDS.1088, Acaryochloris_marina_MBIC11017__.RAST.CDS.4014, Acaryochloris_marina_MBIC11017__.RAST.CDS.3758, Acaryochloris_marina_MBIC11017__.RAST.CDS.3757